Ethanolamine degradation in Marinomonas ushuaiensis DSM 15871

Class: Amine and polyamine degradation. Proteins placed by automatic annotation (unreviewed entries).

Member: ethanolamine ammonia-lyase (EC 4.3.1.7). Genes: eutB (MUS1_02175, X7E929), eutC (MUS1_02170, X7EB65)
  ethanolamine = acetaldehyde + NH4(+) [RHEA:15313]
